Methylmalonate Semialdehyde Dehydrogenase Deficiency
Mus musculus, Rat Genome Database disease ontology annotations

Identifier: DOID:9006567
Synonyms: ALDH6A1-related condition; MMSDHD; MMSDH deficiency
Parent terms: is a purine-pyrimidine metabolic disorder; is a amino acid metabolic disorder
Evidence codes: ISO sequence orthology

Genes annotated directly (1):
- Aldh6a1 (aldehyde dehydrogenase family 6, subfamily A1): ISO from CTD; ISO from ClinVar; ISO from OMIM
